MapMan bin: RNA processing > mRNA silencing > miRNA pathway > miRNA uridylation and cytidylation > uridylyltransferase (URT1)
Species: Anthoceros agrestis
Database: MapMan bin assignment (PLAZA 5.0)
Identifier: 16.9.2.9.2
Parent bin: RNA processing > mRNA silencing > miRNA pathway > miRNA uridylation and cytidylation

Genes assigned to this bin (1):
- AagrBONN_evm.TU.Sc2ySwM_117.1828
